A KEGG organism pathway
Organism: Modestobacter sp. L9-4 (Prokaryotes > Bacteria > Actinomycetota > Modestobacter)
Projected from a reference pathway through KEGG orthologs, so not all of it need apply to this organism.
Only part of this genome's gene assignments is listed here.

[Interactions and regulation (reference wiring, genes placed by orthology)]
beta-Lactam antibiotics indirectly activates KUM42_03625 [oppD]/KUM42_15010 [oppF].

[Genes]
KUM42_15010: ATP-binding cassette domain-containing protein [K10823]
KUM42_03625: ABC transporter ATP-binding protein [K15583]

The pathway described above: beta-Lactam resistance - Modestobacter sp. L9-4
KEGG pathway mom01501
Class: Human Diseases > Drug resistance: antimicrobial
